Organism: Oryza sativa Japonica Group
Source: MapMan bin assignment (MapMan store resource 541)

Genes assigned to this bin (1):
- LOC4346619 (serine/threonine-protein phosphatase PP-X isozyme 2)

MapMan bin: Cell division > meiotic recombination > meiotic crossover > class I interference-sensitive crossover pathway > PP4 phosphatase complex > catalytic component PPX/HCR
Identifier: 13.3.5.1.11.1
Parent bin: Cell division > meiotic recombination > meiotic crossover > class I interference-sensitive crossover pathway > PP4 phosphatase complex
